# Protein modification > targeting peptide maturation > endomembrane system > SPC endoplasmic signal peptidase complex > component SPCs1

Organism: Oryza sativa Kitaake
Source: MapMan bin assignment (PLAZA 5.0)

Genes assigned to this bin (1):
- OsKitaake12g115300

Identifier: 18.11.1.1.2
Parent bin: Protein modification > targeting peptide maturation > endomembrane system > SPC endoplasmic signal peptidase complex
